Heme A biosynthesis in Tistlia consotensis USBA 355

Class: Porphyrin-containing compound metabolism. Proteins placed by automatic annotation (unreviewed entries).

Sub-pathway: heme A from heme O
Step 1 of 1: heme a synthase (EC 1.17.99.9). Genes: ctaA (SAMN05428998_10435, A0A1Y6BFD1)
  Fe(II)-heme o + 2 A + H2O = Fe(II)-heme a + 2 AH2 [RHEA:63388]
